EMBL GEMs Dehalogenimonas lykanthroporepellens BL DC 9, a genome-scale metabolic model of Dehalogenimonas lykanthroporepellens BL DC 9: subsystems with one or two reactions
The model file names no subsystems; reactions are grouped by the subsystem or pathway that their identifiers have in BiGG, VMH, KEGG or MetaCyc, so a group may be only a fragment of its pathway.

PHAs Metabolism
- (R)-3-Hydroxytetradecanoyl-[acyl-carrier protein] + CoA <=> Acyl carrier protein + (R)-3-hydroxytetradecanoyl-coa in the cytosol. 3 Hydroxyacyl ACPCoA Transacylase, no gene assigned.
- 3-Oxotetradecanoyl-CoA + H+ + NADPH <=> NADP+ + (R)-3-hydroxytetradecanoyl-coa in the cytosol. 3R  3 Hydroxyacyl CoANADP oxidoreductase (EC 1.1.1.36), no gene assigned.

Murein Recycling
- N-Acetyl-D-glucosamine + ATP => N-Acetyl-D-glucosamine 6-phosphate + ADP + H+ in the cytosol. N-acetylglucosamine kinase (EC 2.7.1.59), no gene assigned.

Pyruvate Met
- Acetyl phosphate + H2O => Acetate + H+ + Phosphate in the cytosol. Acylphosphatase (2) (EC 3.6.1.7), encoded by WP_013217887.1.

Nucleotides
- DAMP + DATP <=> 2 DADP in the cytosol. Adenylate kinase (d form), encoded by WP_013217767.1 or WP_013218520.1.
- CTP + DCMP <=> CDP + DCDP in the cytosol. Adenylate kinase, no gene assigned.

Transport, Outer Membrane
- Arsenate [extracellular space] <=> Arsenate [periplasm]. Arsenate transporter (extracellular to periplasm), no gene assigned.

Aromatic Compound degradation
- ATP + CoA + 4 H+ + Benzoate => AMP + Diphosphate + Benzoyl-CoA in the cytosol. Benzoate CoA ligase (EC 6.2.1.25), no gene assigned.
- CoA + 4 H+ + O-Succinylbenzoyl-CoA <=> Succinyl-CoA + Benzoyl-CoA in the cytosol. Benzoylsuccinyl-CoA thiolase, no gene assigned.

Pyrimidine metabolism
- DCMP + H+ + H2O <=> DUMP + Ammonium in the cytosol. DCMP deaminase (EC 3.5.4.12), encoded by WP_013218662.1.
- H+ + IDP + Phosphoenolpyruvate => ITP + Pyruvate in the cytosol. Pyruvate kinase(5) (EC 2.7.1.40), encoded by WP_013218393.1.

Purine metabolism
- ATP + Deoxyguanosine => ADP + DGMP + H+ in the cytosol. Deoxyguanosine kinase (EC 2.7.1.113, 2.7.1.145, 2.7.1.74), no gene assigned.
- ATP + IDP => ADP + ITP in the cytosol. Nucleoside diphosphate kinase  ATPIDP (EC 2.7.4.6), encoded by WP_013218566.1.

Folate biosynthesis
- Dihydroneopterin => Glycolaldehyde + 2 Amino 4 hydroxy 6 hydroxymethyl 7 8 dihydropteridine in the cytosol. Dihydroneopterin aldolase, no gene assigned.
- 4-Aminobenzoate + 2 Amino 4 hydroxy 6 hydroxymethyl 7 8 dihydropteridine => Dihydropteroate + H2O in the cytosol. Dihydropteroate synthase, encoded by WP_013217505.1.

Riboflavin metabolism
- GTP + 3 H2O => Formate + 2 H+ + Diphosphate + 2 5 Diamino 6 hydroxy 4 5 phosphoribosylamino pyrimidine in the cytosol. GTP cyclohydrolase II, encoded by WP_013217977.1.
- H+ + H2O + 2 5 Diamino 6 hydroxy 4 5 phosphoribosylamino pyrimidine => 5-Amino-6-(5'-phosphoribosylamino)uracil + Ammonium in the cytosol. Diaminohydroxyphosphoribosylaminopyrimidine deaminase, no gene assigned.

Wood Ljungadhl Pathway
- CO2 + H+ + Ferredoxin (reduced form 4:2) => Formate + Ferredoxin (oxidized form 4:2) in the cytosol. Formate Dehydrogenase(Ferredoxin dependent), encoded by WP_013217712.1.

Energy Metabolism
- 2 Fe3+ [extracellular space] + Ubiquinol [cytosol] => 2 Fe2+ [extracellular space] + 2 H+ [extracellular space] + Ubiquinone [cytosol]. Quinon:iron(III) oxidoreductase, no gene assigned.
- 3 H+ [cytosol] + NADH [cytosol] + Ubiquinone [cytosol] => NAD+ [cytosol] + 2 H+ [extracellular space] + Ubiquinol [cytosol]. NADH dehydrogenase, encoded by WP_013217713.1 or WP_013217714.1.

Glutamate metabolism
- ATP + L-Glutamate + Ammonium => ADP + L-Glutamine + H+ + Phosphate in the cytosol. Glutamine synthetase (EC 6.3.1.2), encoded by WP_013218019.1 or WP_013218902.1 or WP_041220164.1.
- 2-Oxoglutarate + L-Glutamine + H+ + NADH => 2 L-Glutamate + NAD+ in the cytosol. Glutamate synthase  NADH2 (EC 1.4.1.14), encoded by WP_013218431.1 and WP_013218432.1 and WP_013218434.1 and WP_013218435.1 and WP_013218437.1.

Glyoxylate and dicarboxylate metabolism
- Glycolate + O2 => Glyoxylate + Hydrogen peroxide in the cytosol. Glycolate oxidase (EC 1.1.3.15), no gene assigned.
- Glyoxylate + L-Serine <=> Glycine + Hydroxypyruvate in the cytosol. Serine-glyoxilate aminotransferase (EC 2.6.1.45), encoded by WP_013218195.1.

Methylglyoxal Metabolism
- H2O + (R)-S-Lactoylglutathione => Reduced glutathione + H+ + D-Lactate in the cytosol. Hydroxyacylglutathione hydrolase (EC 3.1.2.6), encoded by WP_013218220.1.
- Dihydroxyacetone phosphate => Methylglyoxal + Phosphate in the cytosol. Methylglyoxal synthase (EC 4.2.3.3), encoded by WP_013218743.1 (can also be spontaneous).

Calvin cycle/Pentose phosphate pathway
- (R)-S-Lactoylglutathione <=> Reduced glutathione + Methylglyoxal in the cytosol. Glyoxalase I; Ni-dependent (EC 4.4.1.5), no gene assigned.

Nitrogen metabolism
- CO2 + H2O <=> Carbonic acid in the cytosol. Carboxylic acid dissociation, encoded by WP_013218983.1.

Nitrite metabolism
- 2 H+ + NADH + Hydroxylamine => H2O + NAD+ + Ammonium in the cytosol. Hydroxylamine reductase (EC 1.7.99.1), encoded by WP_041220269.1.

Butanoate metabolism
- CO2 + H2O <=> H+ + Bicarbonate in the cytosol. HCO3 equilibration reaction (EC 4.2.1.1), encoded by WP_013218983.1 (can also be spontaneous).

Citrate cycle (TCA cycle)
- Isocitrate + NAD+ <=> 2-Oxoglutarate + CO2 + NADH in the cytosol. Isocitrate dehydrogenase (NAD) (EC 1.1.1.41), encoded by WP_013217831.1.

Fructose and mannose metabolism
- GTP + H+ + D-Mannose 1-phosphate => GDP-D-mannose + Diphosphate in the cytosol. Mannose 1 phosphate guanylyltransferase (EC 2.7.7.13), encoded by WP_013218448.1.

Photosynthesis
- H+ + NADPH + 0.5 O2 => H2O + NADP+ in the cytosol. Mehler reaction (EC 1.6.3.2), encoded by WP_083774145.1.

Inositol phosphate metabolism
- D-Glucose 6-phosphate => 1D-myo-Inositol 1-phosphate in the cytosol. Myo Inositol 1 phosphate synthase (EC 5.5.1.4), encoded by WP_013217989.1.

Redox Metabolism
- NADP+ + 2 Mycothiol (reduced) <=> H+ + NADPH + Mycothiol (oxidized - dimer) in the cytosol. MYCTR, encoded by WP_013218332.1.
- Oxidized glutathione + 2 Mycothiol (reduced) <=> 2 Reduced glutathione + Mycothiol (oxidized - dimer) in the cytosol. MYCTR2, encoded by WP_013218332.1.

Biomass and maintenance functions
- ATP + H2O => ADP + H+ + Phosphate in the cytosol. Nucleoside-triphosphatase (ATP) (EC 3.6.4.9), encoded by WP_013217550.1 or WP_013218563.1.
- ATP + H2O => ADP + H+ + Phosphate in the cytosol. ATP maintenance requirement (EC 3.6.1.15, 3.6.1.3, 3.6.1.5), spontaneous (no gene).

Membrane bioenergetics
- 2 H+ [cytosol] + Nitrate [cytosol] + Menaquinol 7 [cytosol] => H2O [cytosol] + Nitrite [cytosol] + 2 H+ [extracellular space] + Menaquinone 7 [cytosol]. Nitrate reductase, no gene assigned.

Nitrate Reduction Pathway
- 5 H+ + Nitrite + 2 Ferredoxin (reduced form 4:2) => H2O + 2 Ferredoxin (oxidized form 4:2) + Hydroxylamine in the cytosol. Nitrite Reductase (hydroxylamine forming), no gene assigned.

Central Metabolism
- CoA + Pyruvate + Ferredoxin (oxidized form 4:2) => Acetyl-CoA + CO2 + H+ + Ferredoxin (reduced form 4:2) in the cytosol. Pyruvate synthase, no gene assigned.

Anaplerotic Reactions
- H2O + Diphosphate => H+ + 2 Phosphate in the cytosol. Inorganic diphosphatase (EC 3.6.1.1), encoded by WP_013217540.1 or WP_013218040.1 or WP_013218073.1.
- H2O + Inorganic triphosphate => H+ + Phosphate + Diphosphate in the cytosol. Inorganic triphosphatase (EC 3.6.1.25), encoded by WP_013218073.1.

Propanoate metabolism
- ATP + Bicarbonate + Propanoyl-CoA => ADP + H+ + (S)-Methylmalonyl-CoA + Phosphate in the cytosol. Propionyl-CoA carboxylase (EC 6.4.1.3), encoded by WP_013217826.1.

Nucleotides and nucleic acids
- ATP + 2-(Formamido)-N1-(5-phospho-D-ribosyl)acetamidine => ADP + 5-amino-1-(5-phospho-D-ribosyl)imidazole + H+ + Phosphate in the cytosol. Phosphoribosylaminoimidazole synthetase (EC 6.3.3.1), encoded by WP_041220221.1.

Pentose and glucuronate interconversions
- ATP + D-Ribulose => ADP + H+ + D-Ribulose 5-phosphate in the cytosol. RBK Dr (EC 2.7.1.16, 2.7.1.47), no gene assigned.

Cofactor Metabolism
- Fe2+ + Sirohydrochlorin 2 => 2 H+ + Siroheme in the cytosol. SHCHF2, encoded by WP_013218698.1.

Glycogen and sucrose metabolism
- D-Fructose 6-phosphate + UDPglucose => H+ + Sucrose 6-phosphate + UDP in the cytosol. Sucrose phosphate synthase (EC 2.4.1.14), no gene assigned.

Alanine, aspartate and glutamate metabolism
- Pyruvate + L-Serine <=> L-Alanine + Hydroxypyruvate in the cytosol. Serine-pyruvate aminotransferase (EC 2.6.1.51), encoded by WP_013218195.1.

Oxidoreduction of electron transfer metabolites
- H+ + NADPH + Succinyl-CoA <=> CoA + NADP+ + Succinic semialdehyde in the cytosol. Succinyl-coA reductase (NADPH) (EC 1.2.1.76), no gene assigned.

Carbohydrates and related molecules
- FADH2 [cytosol] + 2 H+ [extracellular space] + Menaquinone 7 [cytosol] => FAD [cytosol] + 2 H+ [cytosol] + Menaquinol 7 [cytosol]. Succinate dehydrogenase, no gene assigned.

SUC transport
- ATP [cytosol] + H2O [cytosol] + Sucrose [extracellular space] => ADP [cytosol] + H+ [cytosol] + Phosphate [cytosol] + Sucrose [cytosol]. Sucrose transport in via ABC transport, no gene assigned.

Sulfur metabolism
- 8 H+ + Sulfite + 3 Ferredoxin (reduced form 4:2) => 3 H2O + Hydrogen sulfide + 3 Ferredoxin (oxidized form 4:2) in the cytosol. Sulfite reductase (ferredoxin dependent), no gene assigned.

Cell wall biosynthesis
- 2 H2O + UDP-N-acetyl-D-glucosamine => N-Acetyl-D-glucosamine + 2 H+ + Phosphate + UMP in the cytosol. Tag O reaction for initiation of teichoic acid, no gene assigned.

Glycine, serine, alanine, and threonine metabolism
- L-Allo-threonine => Acetaldehyde + Glycine in the cytosol. L-allo-Threonine Aldolase (EC 4.1.2.5), encoded by WP_013218572.1 or WP_013218741.1.
- L-Threonine => Acetaldehyde + Glycine in the cytosol. Threonine aldolase (EC 4.1.2.5), encoded by WP_013218572.1 or WP_013218741.1.

Tryptophan metabolism
- 2-Oxoglutarate + L-Tryptophan <=> L-Glutamate + Indolepyruvate in the cytosol. Tryptophan transaminase (EC 2.6.1.27), encoded by WP_013218472.1.